One subsystem of EMBL GEMs Lactococcus piscium MKFS47, a genome-scale metabolic model of Lactococcus piscium MKFS47: 33 reactions and 1 gene.
The model file names no subsystems; reactions are grouped by the subsystem or pathway that their identifiers have in BiGG, VMH, KEGG or MetaCyc, so a group may be only a fragment of its pathway.

reaction | equation | compartment | EC | gene rule | PMID
23cAMP transport via diffusion (extracellular to periplasm) | 2',3'-Cyclic AMP [extracellular space] <=> 2',3'-Cyclic AMP [periplasm] | several | - | - | -
23cCMP transport via diffusion (extracellular to periplasm) | 2',3'-Cyclic CMP [extracellular space] <=> 2',3'-Cyclic CMP [periplasm] | several | - | - | -
23cGMP transport via diffusion (extracellular to periplasm) | 2',3'-Cyclic GMP [extracellular space] <=> 2',3'-Cyclic GMP [periplasm] | several | - | - | -
23cUMP transport via diffusion (extracellular to periplasm) | 2',3'-Cyclic UMP [extracellular space] <=> 2',3'-Cyclic UMP [periplasm] | several | - | - | -
LalaDgluMdapDala (pentapeptide) transport via diffusion (extracellular to periplasm) | L-alanine-D-glutamate-meso-2,6-diaminoheptanedioate-D-alanine [extracellular space] <=> L-alanine-D-glutamate-meso-2,6-diaminoheptanedioate-D-alanine [periplasm] | several | - | - | -
Adenine transport via diffusion (extracellular to periplasm) | Adenine [extracellular space] <=> Adenine [periplasm] | several | - | - | -
GlcNAc-anhMurNAc transport via diffusion (extracellular to periplasm) | N-Acetyl-D-glucosamine(anhydrous)N-Acetylmuramic acid [extracellular space] <=> N-Acetyl-D-glucosamine(anhydrous)N-Acetylmuramic acid [periplasm] | several | - | - | -
L-ascorbate transport via diffusion (extracellular to periplasm) | L-Ascorbate [extracellular space] <=> L-Ascorbate [periplasm] | several | - | - | -
Cellobiose transport transport via diffusion extracellular to periplasm | Cellobiose [extracellular space] <=> Cellobiose [periplasm] | several | - | WP_047914910.1 | -
Cellobiose transport via permease | Cellobiose [periplasm] => Cellobiose [cytosol] | several | - | - | -
Chloride (Cl-1) transport via diffusion (extracellular to periplasm) | Chloride [extracellular space] <=> Chloride [periplasm] | several | - | - | -
Cobalt (Co+2) transport via diffusion (extracellular to periplasm) | Co2+ [extracellular space] <=> Co2+ [periplasm] | several | - | - | -
Copper (Cu+1) transport via diffusion (extracellular to periplasm) | Cu+ [extracellular space] <=> Cu+ [periplasm] | several | - | - | -
Cytidine transport via diffusion (extracellular to periplasm) | Cytidine [extracellular space] <=> Cytidine [periplasm] | several | - | - | -
D-Alanine transport via diffusion (extracellular to periplasm) | D-Alanine [extracellular space] <=> D-Alanine [periplasm] | several | - | - | -
D-arabinose transport via diffusion (extracellular to periplasm) | D Arabinose [extracellular space] <=> D Arabinose [periplasm] | several | - | WP_047914910.1 | -
Formaldehyde transport via diffusion (extracellular to periplasm) | Formaldehyde [extracellular space] <=> Formaldehyde [periplasm] | several | - | - | -
D-fructose transport via diffusion (extracellular to periplasm) | D-Fructose [extracellular space] <=> D-Fructose [periplasm] | several | - | - | -
Fumarate transport via diffusion (extracellular to periplasm) | Fumarate [extracellular space] <=> Fumarate [periplasm] | several | - | - | -
D-galactose transport via diffusion (extracellular to periplasm) | D-Galactose [extracellular space] <=> D-Galactose [periplasm] | several | - | - | -
Glucose transport via diffusion (extracellular to periplasm) | D-Glucose [extracellular space] <=> D-Glucose [periplasm] | several | - | - | -
Guanosine transport via diffusion (extracellular to periplasm) | Guanosine [extracellular space] <=> Guanosine [periplasm] | several | - | - | -
H2O transport via diffusion (extracellular to periplasm) | H2O [extracellular space] <=> H2O [periplasm] | several | - | none (spontaneous) | -
H2s transport via diffusion (extracellular to periplasm) | Hydrogen sulfide [extracellular space] <=> Hydrogen sulfide [periplasm] | several | - | - | -
Potassium transport via diffusion (extracellular to periplasm) | Potassium [extracellular space] <=> Potassium [periplasm] | several | - | - | -
2-O-alpha-mannosyl-D-glycerate transport via diffusion (extracellular to periplasm) | 2(alpha-D-Mannosyl)-D-glycerate [extracellular space] <=> 2(alpha-D-Mannosyl)-D-glycerate [periplasm] | several | - | - | -
Magnesium (Mg+2) transport via diffusion (extracellular to periplasm) | Magnesium [extracellular space] <=> Magnesium [periplasm] | several | - | - | -
S-methyl-L-methionine transport via diffusion (extracellular to periplasm) | S-Methyl-L-methionine [extracellular space] <=> S-Methyl-L-methionine [periplasm] | several | - | - | -
Ammonia transport via diffusion (extracellular to periplasm) | Ammonium [extracellular space] <=> Ammonium [periplasm] | several | - | none (spontaneous) | -
Pyruvate transport via diffusion (extracellular to periplasm) | Pyruvate [extracellular space] <=> Pyruvate [periplasm] | several | - | - | -
Raffinose transport transport via diffusion extracellular to periplasm | Raffinose [extracellular space] <=> Raffinose [periplasm] | several | - | WP_047914910.1 | -
Tetrathionate transport via diffusion extracellular to periplasm | Tetrathionate [extracellular space] <=> Tetrathionate [periplasm] | several | - | - | -
D-xylose transport via diffusion (extracellular to periplasm) | D-Xylose [extracellular space] <=> D-Xylose [periplasm] | several | - | - | -

Subsystem: Transport, Outer Membrane Porin